MapMan bin: RNA biosynthesis > transcriptional regulation > WRKY transcription factor activity
Species: Setaria viridis
Database: MapMan bin assignment (PLAZA 5.0)
Identifier: 15.5.22
Parent bin: RNA biosynthesis > transcriptional regulation
Child terms with annotated genes: RNA biosynthesis > transcriptional regulation > WRKY transcription factor activity > transcription factor (WRKY) (107); RNA biosynthesis > transcriptional regulation > WRKY transcription factor activity > WRKY-regulatory transcriptional co-factor (VQ) (6)

RNA biosynthesis > transcriptional regulation > WRKY transcription factor activity > transcription factor (WRKY) (107):
LOC117833384, LOC117833670, LOC117833671, LOC117833886, LOC117834134, LOC117834763, LOC117835899, LOC117836052, LOC117837032, LOC117837640, LOC117838616, LOC117839147, LOC117839205, LOC117839730, LOC117839933, LOC117839936, LOC117839957, LOC117841107, LOC117842106, LOC117842457, LOC117842683, LOC117843187, LOC117843481, LOC117843919, LOC117844121,
LOC117844587, LOC117845383, LOC117845447, LOC117845744, LOC117845832, LOC117846105, LOC117846172, LOC117846426, LOC117846839, LOC117846899, LOC117846900, LOC117847178, LOC117847210, LOC117847284, LOC117847421, LOC117848056, LOC117848937, LOC117849017, LOC117849578, LOC117849840, LOC117850342, LOC117850406, LOC117850491, LOC117850573, LOC117850812,
LOC117851721, LOC117852060, LOC117852611, LOC117853164, LOC117854606, LOC117854607, LOC117854923, LOC117854979, LOC117855048, LOC117855170, LOC117855307, LOC117855458, LOC117855501, LOC117855543, LOC117855651, LOC117855906, LOC117855961, LOC117856073, LOC117856925, LOC117856962, LOC117856965, LOC117857375, LOC117857652, LOC117858534, LOC117858539,
LOC117858686, LOC117858792, LOC117859997, LOC117860447, LOC117861251, LOC117861961, LOC117862477, LOC117862551, LOC117862556, LOC117862888, LOC117863026, LOC117864002, LOC117864003, LOC117864004, LOC117865627, LOC117865642, LOC117865801, LOC117866483, LOC117866608, LOC117866635, LOC117866669, Sevir.3G084500, Sevir.4G126900, Sevir.5G367100, Sevir.5G367200,
Sevir.8G011925, Sevir.8G101200, Sevir.8G101300, Sevir.8G101400, Sevir.8G101500, Sevir.8G101700, Sevir.9G377000

RNA biosynthesis > transcriptional regulation > WRKY transcription factor activity > WRKY-regulatory transcriptional co-factor (VQ) (6):
LOC117859165, LOC117847227, LOC117839627, Sevir.9G308400, LOC117838042, LOC117855251
